# Multi-process regulation > circadian clock system > light-dependent circadian clock regulator (XCT)

Organism: Lonicera japonica
Source: MapMan bin assignment (PLAZA 5.0)

Genes assigned to this bin (1):
- Lj9C389T6

Identifier: 27.1.9
Parent bin: Multi-process regulation > circadian clock system
